Pentose phosphate pathway in Colibacter massiliensis DSM 103304
Subsystem of AGORA2 Colibacter massiliensis DSM 103304, a genome-scale metabolic model of Colibacter massiliensis DSM 103304, version 2.01. It holds 16 reactions and 12 genes.

reaction | equation | compartment | EC | gene rule | PMID
GLCND: Gluconate dehydratase | D-gluconate → 2-Dehydro-3-deoxy-D-gluconate + H2O | cytosol | 4.2.1.39 | BQ2674_RS06690 | -
GNK: gluconokinase | ATP + D-gluconate → 6-Phospho-D-gluconate + ADP + H+ | cytosol | 2.7.1.12 | BQ2674_RS04430 | -
GND: Phosphogluconate Dehydrogenase | 6-Phospho-D-gluconate + NADP+ → CO2 + NADPH + D-ribulose 5-phosphate(2-) | cytosol | 1.1.1.351, 1.1.1.44 | BQ2674_RS04425 or BQ2674_RS04425 | -
RPE: Ribulose 5-Phosphate 3-Epimerase | D-ribulose 5-phosphate(2-) ⇌ D-xylulose 5-phosphate(2-) | cytosol | 5.1.3.1 | BQ2674_RS03200 | -
TKT1: Transketolase | alpha-D-Ribose 5-phosphate + D-xylulose 5-phosphate(2-) ⇌ Glyceraldehyde 3-phosphate + Sedoheptulose 7-phosphate | cytosol | 2.2.1.1 | BQ2674_RS04805 or BQ2674_RS04810 | -
DRPAr: 2-Deoxy-D-ribose-5-phosphate acetaldehyde-lyase | 2-deoxy-D-ribose 5-phosphate(2-) ⇌ Acetaldehyde + Glyceraldehyde 3-phosphate | cytosol | 4.1.2.4 | BQ2674_RS00870 | -
TKT2: Transketolase | D-Erythrose 4-phosphate + D-xylulose 5-phosphate(2-) ⇌ D-Fructose 6-phosphate + Glyceraldehyde 3-phosphate | cytosol | 2.2.1.1 | BQ2674_RS04805 or BQ2674_RS04810 | -
PFK_3: ATPSedoheptulose 7-phosphate 1-phosphotransferase | ATP + Sedoheptulose 7-phosphate → ADP + H+ + Sedoheptulose 1,7-bisphosphate | cytosol | 2.7.1.11 | BQ2674_RS03485 | -
FBA3: Sedoheptulose 1,7-bisphosphate D-glyceraldehyde-3-phosphate-lyase | Sedoheptulose 1,7-bisphosphate ⇌ Dihydroxyacetone phosphate + D-Erythrose 4-phosphate | cytosol | 4.1.2.13 | BQ2674_RS02490 | -
RPI: Ribose-5-Phosphate Isomerase | alpha-D-Ribose 5-phosphate ⇌ D-ribulose 5-phosphate(2-) | cytosol | 5.3.1.6 | BQ2674_RS00665 | -
GND2: phosphogluconate dehydrogenase, NAD-dependent | 6-Phospho-D-gluconate + NAD+ → CO2 + NADH + D-ribulose 5-phosphate(2-) | cytosol | - | BQ2674_RS04425 | -
PPM: Phosphopentomutase | alpha-D-Ribose 1-phosphate ⇌ alpha-D-Ribose 5-phosphate | cytosol | 5.4.2.-, 5.4.2.2, 5.4.2.7 | BQ2674_RS02015 | -
PRPPS: Phosphoribosylpyrophosphate Synthetase | ATP + alpha-D-Ribose 5-phosphate ⇌ AMP + H+ + 5-Phospho-alpha-D-ribose 1-diphosphate | cytosol | 2.7.6.1 | BQ2674_RS07800 | -
RBK: Ribokinase | ATP + D-ribose → ADP + H+ + alpha-D-Ribose 5-phosphate | cytosol | 2.7.1.15 | - | -
RBK_L1: L-ribulokinase (L-ribulose) | ATP + L-Ribulose → ADP + H+ + L-Ribulose 5-phosphate | cytosol | 2.7.1.16 | - | -
r0570: 2-Deoxy-D-Ribose 1-Phosphate 1, 5-Phosphomutase Ec:5.4.2.7 | 2-Deoxy-D-ribose 1-phosphate ⇌ 2-deoxy-D-ribose 5-phosphate(2-) | cytosol | 5.4.2.7 | BQ2674_RS02015 | -